# Collecting duct acid secretion - Trachypithecus francoisi (Francois's langur)
KEGG pathway tfn04966
Organism: Trachypithecus francoisi (Francois's langur) (Eukaryotes > Animals > Mammals > Primates)
Derived from the reference map by orthology, which does not show that the pathway is active here.
Class: Organismal Systems > Excretory system

One of the important roles of the collecting duct segment of the kidney nephron is acid secretion. As daily food intake loads acid into the body, urinary acid excretion is essential, and urine pH can drop as low as 4.5. The alpha-intercalated cell of collecting duct is the main responsible for hydrogen secretion into the urine. The carbon dioxide, which is generated in the cells and enters from the blood, is changed to carbonic acid. This carbonic acid is divided into hydrogen ion and bicarbonate ion. Intracellular CA II catalyses the formation of these ions. The hydrogen ion is secreted into the lumen by the luminal H(+)-ATPase. The bicarbonate ion is transported to the blood side by the anion exchanger type 1. Hydrogen ion in the lumen is trapped by urinary buffers. These include ammonium and phosphate.

## Genes
* ATP4A (117092362): potassium-transporting ATPase alpha chain 1 [K01542; EC 7.2.2.19]
* ATP4B (117063465): potassium-transporting ATPase subunit beta [K01543; EC 7.2.2.19]
* ATP6V1A (117083502): V-type proton ATPase catalytic subunit A [K02145; EC 7.1.2.2]
* ATP6V0D2 (117079117): V-type proton ATPase subunit d 2 [K02146]
* ATP6V0D1 (117087949): V-type proton ATPase subunit d 1 isoform X1 [K02146]
* ATP6V1B1 (117061986): V-type proton ATPase subunit B, kidney isoform [K02147]
* ATP6V1B2 (117092887): V-type proton ATPase subunit B, brain isoform [K02147]
* ATP6V1C2 (117062727): V-type proton ATPase subunit C 2 isoform X1 [K02148]
* ATP6V1C1 (117079180): V-type proton ATPase subunit C 1 [K02148]
* ATP6V1D (117069445): V-type proton ATPase subunit D [K02149]
* ATP6V1E2 (117062361): V-type proton ATPase subunit E 2 [K02150]
* 117092750: V-type H+-transporting ATPase subunit E [K02150]
* 117094413: V-type H+-transporting ATPase subunit E [K02150]
* ATP6V1E1 (117096074): V-type proton ATPase subunit E 1 [K02150]
* ATP6V1F (117073458): V-type proton ATPase subunit F [K02151]
* 117090216: V-type H+-transporting ATPase subunit F [K02151]
* 117069127: V-type H+-transporting ATPase subunit G [K02152]
* ATP6V1G3 (117075585): V-type proton ATPase subunit G 3 isoform X1 [K02152]
* 117079218: V-type H+-transporting ATPase subunit G [K02152]
* 117085883: V-type H+-transporting ATPase subunit G [K02152]
* ATP6V1G2 (117086928): V-type proton ATPase subunit G 2 [K02152]
* 117092065: V-type H+-transporting ATPase subunit G [K02152]
* 117093896: V-type H+-transporting ATPase subunit G [K02152]
* 117097165: V-type H+-transporting ATPase subunit G [K02152]
* ATP6V1G1 (117098782): V-type proton ATPase subunit G 1 [K02152]
* ATP6V0E1 (117065466): V-type proton ATPase subunit e 1 [K02153]
* ATP6V0E2 (117073469): V-type proton ATPase subunit e 2 [K02153]
* 117083942: V-type H+-transporting ATPase subunit e [K02153]
* 117093551: V-type H+-transporting ATPase subunit e [K02153]
* ATP6V0A1 (117066958): V-type proton ATPase 116 kDa subunit a isoform X1 [K02154]
* ATP6V0A4 (117072778): V-type proton ATPase 116 kDa subunit a isoform X1 [K02154]
* TCIRG1 (117080939): V-type proton ATPase 116 kDa subunit a isoform X1 [K02154]
* ATP6V0A2 (117089206): V-type proton ATPase 116 kDa subunit a [K02154]
* 117087227: V-type H+-transporting ATPase 16kDa proteolipid subunit [K02155]
* ATP6V0C (117097785): V-type proton ATPase 16 kDa proteolipid subunit [K02155]
* SLC4A1 (117066888): band 3 anion transport protein isoform X1 [K06573]
* SLC12A7 (117064695): solute carrier family 12 member 7 isoform X1 [K13627]
* CA2 (117079528): carbonic anhydrase 2 isoform X1 [K18245; EC 4.2.1.1]
